DUMP biosynthesis in Altererythrobacter xiamenensis

Class: Pyrimidine metabolism. Proteins placed by automatic annotation (unreviewed entries).

Sub-pathway: dUMP from dCTP (dUTP route)
Step 1 of 2: dCTP deaminase (EC 3.5.4.13). Genes: dcd (SAMN06297468_1054, A0A1Y6EQS0)
  dCTP + H2O + H(+) = dUTP + NH4(+) [RHEA:22680]
Step 2 of 2: dUTP diphosphatase (EC 3.6.1.23). Genes: dut (SAMN06297468_1719, A0A1Y6FAU9)
  dUTP + H2O = dUMP + diphosphate + H(+) [RHEA:10248]
